Organism: Altererythrobacter epoxidivorans CGMCC 1.7731, genome GCF_001281485.1 (Alphaproteobacteria); 6 of 6 orthologous groups of one pathway present.

- GdhA, Glutamate dehydrogenase (COG0334; EC 1.4.1.2;EC 1.4.1.4): AMC99_RS03415 (WP_061922805.1, 354 aa)
- GlnA, Glutamine synthetase (COG0174; EC 6.3.1.2): AMC99_RS09245 (WP_061925822.1, 469 aa)
- GltB1, Glutamate synthase domain 1 (COG0067; EC 1.4.1.13): AMC99_RS11600 (WP_061926722.1, 1552 aa)
- GltB2, Glutamate synthase domain 2 (COG0069; EC 1.4.1.13): AMC99_RS11600 (WP_061926722.1, 1552 aa), AMC99_RS12420 (WP_083440244.1, 493 aa)
- GltB3, Glutamate synthase domain 3 (COG0070; EC 1.4.1.13): AMC99_RS11600 (WP_061926722.1, 1552 aa)
- GltD, NADPH-dependent glutamate synthase small chain (COG0493; EC 1.4.1.13): AMC99_RS06720 (WP_061924489.1, 439 aa), AMC99_RS11605 (WP_061926724.1, 478 aa)

Pathway or system: Glutamine biosynthesis.
